S-adenosylmethioninamine biosynthesis in Paenibacillus larvae subsp. larvae DSM 25430

Class: Amine and polyamine biosynthesis. Proteins placed by automatic annotation (unreviewed entries).

Sub-pathway: S-adenosylmethioninamine from S-adenosyl-L-methionine
Step 1 of 1: adenosylmethionine decarboxylase (EC 4.1.1.50). Genes: speH (ERIC2_c28540, V9W902)
  S-adenosyl-L-methionine + H(+) = S-adenosyl 3-(methylsulfanyl)propylamine + CO2 [RHEA:15981]
